Pathway: Lysine biosynthesis - Guillardia theta
KEGG pathway gtt00300
Organism: Guillardia theta (Eukaryotes > Protists > other Eukaryota > Cryptomonads)
Derived from the reference map by orthology, which does not show that the pathway is active here.
Class: Metabolism > Amino acid metabolism

[Reactions]
  L-Aspartate => 4-Phospho-L-aspartate. ATP + L-Aspartate <=> ADP + 4-Phospho-L-aspartate (R00480, EC 2.7.2.4). Catalysed by bifunctional aspartokinase / homoserine dehydrogenase 1: GUITHDRAFT_81950.
  meso-2,6-Diaminoheptanedioate => L-Lysine. meso-2,6-Diaminoheptanedioate <=> L-Lysine + CO2 (R00451, EC 4.1.1.20). Catalysed by diaminopimelate decarboxylase: GUITHDRAFT_87175.
  2,3,4,5-Tetrahydrodipicolinate <=> LL-2,6-Diaminoheptanedioate. LL-2,6-Diaminoheptanedioate + 2-Oxoglutarate <=> 2,3,4,5-Tetrahydrodipicolinate + L-Glutamate + H2O (R07613, EC 2.6.1.83). Catalysed by LL-diaminopimelate aminotransferase: GUITHDRAFT_152780.
  L-Homoserine <=> L-Aspartate 4-semialdehyde. L-Homoserine + NAD+ <=> L-Aspartate 4-semialdehyde + NADH + H+ (R01773, EC 1.1.1.3). Catalysed by homoserine dehydrogenase: GUITHDRAFT_95930; bifunctional aspartokinase / homoserine dehydrogenase 1: GUITHDRAFT_81950.
  L-Homoserine <=> L-Aspartate 4-semialdehyde. L-Homoserine + NADP+ <=> L-Aspartate 4-semialdehyde + NADPH + H+ (R01775, EC 1.1.1.3). Catalysed by homoserine dehydrogenase: GUITHDRAFT_95930; bifunctional aspartokinase / homoserine dehydrogenase 1: GUITHDRAFT_81950.
